Organism: Rattus norvegicus (translated from human by orthology)
Evidence: text mining, prediction, high-throughput screens or automatic expansion of pathway diagrams; not curated as such by hand

Text-mined or predicted regulation:
Transcription factors without a cited paper, each regulates transcription of [this gene product]: A0A8I5ZMQ8, Egr1 [ENCODE-proximal, PAZAR, DoRothEA confidence D]; A6KIC0, Elk1, Mbd3, Tgif2 [ReMap, DoRothEA confidence D]; E2f4 [ARACNe-GTEx, PAZAR, DoRothEA confidence D]; Esr1, Ets1, Fos, Foxp1, Hnf4a, Tfap2c [PAZAR, DoRothEA confidence D]; Rad21, Sp2 [ENCODE-proximal]

Target: Adrm1
Identifier: Q9JMB5
Protein name: Proteasomal ubiquitin receptor ADRM1